Phosphatidylethanolamine biosynthesis in Acetobacter nitrogenifigens DSM 23921 = NBRC 105050

Class: Phospholipid metabolism. Proteins placed by automatic annotation (unreviewed entries).

Sub-pathway: phosphatidylethanolamine from CDP-diacylglycerol
Step 2 of 2: phosphatidylserine decarboxylase (EC 4.1.1.65). Genes: psd (ANI02nite_02870, A0A511X629)
  a 1,2-diacyl-sn-glycero-3-phospho-L-serine + H(+) = a 1,2-diacyl-sn-glycero-3-phosphoethanolamine + CO2 [RHEA:20828]
